Carbon fixation pathways in prokaryotes - Saccharothrix isguenensis
KEGG pathway sisg00720
Organism: Saccharothrix isguenensis (Prokaryotes > Bacteria > Actinomycetota > Saccharothrix)
Genes are placed on KEGG's reference pathway by orthology. The organism may not use every step.
Only part of this genome's gene assignments is listed here.
Class: Metabolism > Energy metabolism

Reactions:
  (R)-Methylmalonyl-CoA <=> Succinyl-CoA (R00833, EC 5.4.99.2). Catalysed by methylmalonyl-CoA mutase: scpA (ACRAKI_32620).
  Succinate => Succinyl-CoA. ATP + Succinate + CoA <=> ADP + Orthophosphate + Succinyl-CoA (R00405, EC 6.2.1.5). Catalysed by succinyl-CoA synthetase alpha subunit: sucD (ACRAKI_33170); succinyl-CoA synthetase beta subunit: sucC (ACRAKI_33175).
  Acetate => Acetyl-CoA. ATP + Acetate + CoA <=> AMP + Diphosphate + Acetyl-CoA (R00235, EC 6.2.1.1). Catalysed by acetyl-CoA synthetase: acs (ACRAKI_01440).
